Lipopolysaccharide Biosynthesis / Recycling in Ancylobacter rudongensis CGMCC 1 1761
Subsystem of EMBL GEMs Ancylobacter rudongensis CGMCC 1 1761, a genome-scale metabolic model of Ancylobacter rudongensis CGMCC 1 1761. It holds 15 reactions and 10 genes.
The model file names no subsystems; reactions are grouped by the subsystem or pathway that their identifiers have in BiGG, VMH, KEGG or MetaCyc, so a group may be only a fragment of its pathway.

1. 3-deoxy -D-manno-octulosonic -acid 8-phosphate synthase, EC 2.5.1.55
   D-Arabinose 5-phosphate + H2O + Phosphoenolpyruvate → 3-Deoxy-D-manno-octulosonate 8-phosphate + Phosphate  (cytosol)
   Genes: WP_091436686.1

2. 3-deoxy-manno-octulosonate-8-phosphatase, EC 3.1.3.45
   H2O + 3-Deoxy-D-manno-octulosonate 8-phosphate → 3-Deoxy-D-manno-2-octulosonate + Phosphate  (cytosol)

3. 3-deoxy-manno-octulosonate cytidylyltransferase, EC 2.7.7.38
   CTP + 3-Deoxy-D-manno-2-octulosonate → CMP-3-deoxy-D-manno-octulosonate + Diphosphate  (cytosol)
   Genes: WP_091438112.1

4. 3-deoxy-D-manno-octulosonic acid transferase, EC 2.4.99.12
   CMP-3-deoxy-D-manno-octulosonate + 2,3,2'3'-Tetrakis(beta-hydroxymyristoyl)-D-glucosaminyl-1,6-beta-D-glucosamine 1,4'-bisphosphate → CMP + H+ + KDO-lipid IV(A)  (cytosol)
   Genes: WP_091439922.1

5. 3-deoxy-D-manno-octulosonic acid transferase, EC 2.4.99.13
   CMP-3-deoxy-D-manno-octulosonate + KDO-lipid IV(A) → CMP + H+ + KDO(2)-lipid IV(A)  (cytosol)
   Genes: WP_091439922.1

6. Galactosyltransferase LPS O antigen biosynthesis
   Undecaprenyl phosphate + UDPgalactose → UMP + Undecaprenyl-diphosphate-galactose  (cytosol)

7. Rhamnosyl transferase LPS O antigen biosynthesis
   DTDP-L-rhamnose + Undecaprenyl-diphosphate-galactose → DTDP + H+ + Undecaprenyl-diphosphate-galactose-rhamnose  (cytosol)

8. Mannosyl transferase LPS O antigen biosynthesis
   GDP-D-mannose + Undecaprenyl-diphosphate-galactose-rhamnose → GDP + H+ + Undecaprenyl-diphosphate-galactose-rhamnose-mannose  (cytosol)

9. Abequosyl transferase LPS O antigen biosynthesis
   Undecaprenyl-diphosphate-galactose-rhamnose-mannose + CDP-abequose → CDP + H+ + Undecaprenyl diphosphate galactose-rhamnose-mannose-abequose  (cytosol)

10. UDP-N-acetylglucosamine acyltransferase, EC 2.3.1.129
   (R)-3-Hydroxytetradecanoyl-[acyl-carrier protein] + UDP-N-acetyl-D-glucosamine ⇌ Acyl carrier protein + UDP-3-O-(3-hydroxytetradecanoyl)-N-acetylglucosamine  (cytosol)
   Genes: WP_091436735.1 or (WP_091436735.1 and WP_091442860.1)

11. UDP-3-O-acetylglucosamine deacetylase, EC 3.5.1.108
   H2O + UDP-3-O-(3-hydroxytetradecanoyl)-N-acetylglucosamine → Acetate + UDP-3-O-(3-hydroxytetradecanoyl)-D-glucosamine  (cytosol)
   Genes: WP_091441504.1

12. UDP-3-O-(3-hydroxymyristoyl)glucosamine acyltransferase, EC 2.3.1.191
   (R)-3-Hydroxytetradecanoyl-[acyl-carrier protein] + UDP-3-O-(3-hydroxytetradecanoyl)-D-glucosamine → Acyl carrier protein + H+ + UDP-2,3-bis(3-hydroxytetradecanoyl)glucosamine  (cytosol)
   Genes: WP_091436732.1

13. Lipid A disaccaride synthase, EC 2.4.1.182
   2,3-Bis(3-hydroxytetradecanoyl)-beta-D-glucosaminyl 1-phosphate + UDP-2,3-bis(3-hydroxytetradecanoyl)glucosamine → H+ + Lipid A Disaccharide + UDP  (cytosol)
   Genes: WP_091436738.1

14. Tetraacyldisaccharide 4'kinase, EC 2.7.1.130
   ATP + Lipid A Disaccharide → ADP + H+ + 2,3,2'3'-Tetrakis(beta-hydroxymyristoyl)-D-glucosaminyl-1,6-beta-D-glucosamine 1,4'-bisphosphate  (cytosol)
   Genes: WP_091440418.1

15. UDP-sugar hydrolase, EC 3.6.1.54
   H2O + UDP-2,3-bis(3-hydroxytetradecanoyl)glucosamine → 2 H+ + 2,3-Bis(3-hydroxytetradecanoyl)-beta-D-glucosaminyl 1-phosphate + UMP  (cytosol)
   Genes: WP_091436463.1

Genes: WP_091438112.1, WP_091436686.1, WP_091436738.1, WP_091439922.1, WP_091440418.1, WP_091436732.1, WP_091436735.1, WP_091442860.1, WP_091441504.1, WP_091436463.1